A KEGG organism pathway
Organism: Vespa velutina (Asian hornet) (Eukaryotes > Animals > Insects > Hymenoptera)
Derived from the reference map by orthology, which does not show that the pathway is active here.

Reactions:
  cis-4-Hydroxy-D-proline => 1-Pyrroline-4-hydroxy-2-carboxylate. cis-4-Hydroxy-D-proline + Oxygen <=> 1-Pyrroline-4-hydroxy-2-carboxylate + Hydrogen peroxide (R04221, EC 1.4.3.3). Catalysed by D-amino-acid oxidase: Daao2 (124956057).
  D-Ornithine => 5-Amino-2-oxopentanoic acid. D-Ornithine + H2O + Oxygen <=> 5-Amino-2-oxopentanoic acid + Ammonia + Hydrogen peroxide (R02457, EC 1.4.3.3). Catalysed by D-amino-acid oxidase: Daao2.
  D-Arginine => 5-Guanidino-2-oxopentanoate. D-Arginine + H2O + Oxygen <=> 5-Guanidino-2-oxopentanoate + Ammonia + Hydrogen peroxide (R02923, EC 1.4.3.3). Catalysed by D-amino-acid oxidase: Daao2.
  D-Aspartate => Oxaloacetate. D-Aspartate + H2O + Oxygen <=> Oxaloacetate + Ammonia + Hydrogen peroxide (R00359, EC 1.4.3.1). Catalysed by D-aspartate oxidase: Daao1 (124953131).
  D-Glutamine => D-Glutamate. D-Glutamine + H2O <=> D-Glutamate + Ammonia (R01579, EC 3.5.1.2). Catalysed by glutaminase: GLS (124953286).
  D-Proline => 1-Pyrroline-2-carboxylate. D-Proline + Oxygen <=> 1-Pyrroline-2-carboxylate + Hydrogen peroxide (R02894, EC 1.4.3.3). Catalysed by D-amino-acid oxidase: Daao2.

This pathway is D-Amino acid metabolism - Vespa velutina (Asian hornet).
KEGG pathway vve00470
Class: Metabolism > Metabolism of other amino acids
